RNA processing > pre-mRNA splicing > U2-type-intron-specific major spliceosome > U4/U6 U5 small nuclear ribonucleoprotein particle (snRNP) > protein factor (PRPF3)
Tarenaya hassleriana, MapMan bin assignment (PLAZA 5.0)

Identifier: 16.2.1.5.3
Parent bin: RNA processing > pre-mRNA splicing > U2-type-intron-specific major spliceosome > U4/U6 U5 small nuclear ribonucleoprotein particle (snRNP)

Genes assigned to this bin (1):
- THA.LOC104827309
